MapMan bin: RNA biosynthesis > RNA polymerase II-dependent transcription > RNA polymerase-II phosphorylation/dephosphorylation > CTDK-I protein kinase complex > catalytic component CDKC-1/CTK1
Species: Miscanthus sinensis
Database: MapMan bin assignment (PLAZA 5.0)
Identifier: 15.3.2.1.1
Parent bin: RNA biosynthesis > RNA polymerase II-dependent transcription > RNA polymerase-II phosphorylation/dephosphorylation > CTDK-I protein kinase complex

Genes assigned to this bin (6):
- Misin01G097600
- Misin02G085300
- Misin07G292000
- Misin13G125800
- Misin16G128600
- Misin17G128300
